Heme O biosynthesis in Desulfallas thermosapovorans DSM 6562

Class: Porphyrin-containing compound metabolism. Proteins placed by automatic annotation (unreviewed entries).

Sub-pathway: heme O from protoheme
Step 1 of 1: heme o synthase (EC 2.5.1.141). Genes: ctaB (LX24_00389, A0A5S4ZW85)
  heme b + (2E,6E)-farnesyl diphosphate + H2O = Fe(II)-heme o + diphosphate [RHEA:28070]
